Pathway: DNA replication - Deinococcus maricopensis
KEGG pathway dmr03030
Organism: Deinococcus maricopensis (Prokaryotes > Bacteria > Deinococcota > Deinococcus)
Genes are placed on KEGG's reference pathway by orthology. The organism may not use every step.
Class: Genetic Information Processing > Replication and repair

A complex network of interacting proteins and enzymes is required for DNA replication. Generally, DNA replication follows a multistep enzymatic pathway. At the DNA replication fork, a DNA helicase (DnaB or MCM complex) precedes the DNA synthetic machinery and unwinds the duplex parental DNA in cooperation with the SSB or RPA. On the leading strand, replication occurs continuously in a 5 to 3 direction, whereas on the lagging strand, DNA replication occurs discontinuously by synthesis and joining of short Okazaki fragments. In prokaryotes, the leading strand replication apparatus consists of a DNA polymerase (pol III core), a sliding clamp (beta), and a clamp loader (gamma delta complex). The DNA primase (DnaG) is needed to form RNA primers. Normally, during replication of the lagging-strand DNA template, an RNA primer is removed either by an RNase H or by the 5 to 3 exonuclease activity of DNA pol I, and the DNA ligase joins the Okazaki fragments. In eukaryotes, three DNA polymerases (alpha, delta, and epsilon) have been identified. DNA primase forms a permanent complex with DNA polymerase alpha. PCNA and RFC function as a clamp and a clamp loader. FEN 1 and RNase H1 remove the RNA from the Okazaki fragments and DNA ligase I joins the DNA.

Genes:
- Deima_0035: DNA polymerase III, epsilon subunit [K02342; EC 2.7.7.7]
- Deima_0043: Exonuclease RNase T and DNA polymerase III [K02342; EC 2.7.7.7]
- Deima_0473: DNA polymerase III, alpha subunit [K02337; EC 2.7.7.7]
- Deima_0798: DNA polymerase III, subunits gamma and tau [K02343; EC 2.7.7.7]
- Deima_1294: DNA polymerase III, delta subunit [K02340; EC 2.7.7.7]
- Deima_0002: DNA polymerase III, beta subunit [K02338; EC 2.7.7.7]
- Deima_0846: DnaB domain protein helicase domain protein [K02314; EC 5.6.2.3]
- Deima_3007: replicative DNA helicase [K02314; EC 5.6.2.3]
- Deima_0961: DNA primase [K02316; EC 2.7.7.101]
- Deima_0524: single-strand binding protein [K03111]
- Deima_2376: Ribonuclease H [K03469; EC 3.1.26.4]
- Deima_1625: Ribonuclease H [K03470; EC 3.1.26.4]
- Deima_1440: DNA polymerase I [K02335; EC 2.7.7.7]
- Deima_1950: DNA ligase [K01972; EC 6.5.1.2]
